# RNA degradation - Zygotorulaspora mrakii
KEGG pathway zmk03018
Organism: Zygotorulaspora mrakii (Eukaryotes > Fungi > Ascomycetes > Saccharomycetes)
The steps and any description are KEGG's general ones. This genome's genes are matched to them by orthology.
Only part of this genome's gene assignments is listed here.
Class: Genetic Information Processing > Folding, sorting and degradation

The correct processing, quality control and turnover of cellular RNA molecules are critical to many aspects in the expression of genetic information. In eukaryotes, two major pathways of mRNA decay exist and both pathways are initiated by poly(A) shortening of the mRNA. In the 5' to 3' pathway, this is followed by decapping which then permits the 5' to 3' exonucleolytic degradation of transcripts. In the 3' to 5' pathway, the exosome, a large multisubunit complex, plays a key role. The exosome exists in archaeal cells, too. In bacteria, endoribonuclease E, a key enzyme involved in RNA decay and processing, organizes a protein complex called degradosome. RNase E or R interacts with the phosphate-dependent exoribonuclease polynucleotide phosphorylase, DEAD-box helicases, and additional factors in the RNA-degrading complex.

Genes:
HG535_0A07030: uncharacterized protein [K00850; EC 2.7.1.11]
HG535_0E01040: uncharacterized protein [K00850; EC 2.7.1.11]
HG535_0E00810: uncharacterized protein [K01689; EC 4.2.1.11]
HG535_0C01910: uncharacterized protein [K04077; EC 5.6.1.7]
HG535_0G02680: uncharacterized protein [K04077; EC 5.6.1.7]
HG535_0F03820: uncharacterized protein [K10643; EC 2.3.2.27]
HG535_0B00450: uncharacterized protein [K11600]
HG535_0E05480: uncharacterized protein [K12571; EC 3.1.13.4]
HG535_0A02140: uncharacterized protein [K12580]
HG535_0G02535: uncharacterized protein [K12584; EC 3.6.1.59]
HG535_0B05730: uncharacterized protein [K12587]
HG535_0D01630: uncharacterized protein [K12589]
HG535_0G02900: uncharacterized protein [K12591; EC 3.1.13.-]
HG535_0C04840: uncharacterized protein [K12598; EC 5.6.2.6]
HG535_0B06530: uncharacterized protein [K12599; EC 5.6.2.6]
HG535_0C06250: uncharacterized protein [K12600]
HG535_0B02560: uncharacterized protein [K12601]
HG535_0E02830: uncharacterized protein [K12603; EC 3.1.13.4]
HG535_0A02680: uncharacterized protein [K12613; EC 3.6.1.62]
HG535_0E05030: uncharacterized protein [K12614; EC 5.6.2.7]
HG535_0H00620: uncharacterized protein [K12620]
HG535_0B01430: uncharacterized protein [K12624]
HG535_0G00670: uncharacterized protein [K12626]
